Vesicle trafficking > post-Golgi trafficking > vesicle tethering > RAB-GTPase activities > F-class RAB GTPase
Citrus clementina, MapMan bin assignment (PLAZA 5.0)

Identifier: 22.3.4.1.6
Parent bin: Vesicle trafficking > post-Golgi trafficking > vesicle tethering > RAB-GTPase activities

Genes assigned to this bin (4):
- LOC18036574 (ras-related protein RABF2b)
- LOC18044974 (ras-related protein RABF1)
- LOC18051387 (ras-related protein RABF2a)
- LOC18055883 (ras-related protein RHN1)
